Isopentenyl diphosphate biosynthesis via DXP pathway in Rothia mucilaginosa DY-18

Class: Isoprenoid biosynthesis. Proteins placed by automatic annotation (unreviewed entries).

Sub-pathway: isopentenyl diphosphate from 1-deoxy-D-xylulose 5-phosphate
Step 1 of 6: 1-deoxy-D-xylulose-5-phosphate reductoisomerase (EC 1.1.1.267). Genes: dxr (RMDY18_14920, D2NNV6)
  2-C-methyl-D-erythritol 4-phosphate + NADP(+) = 1-deoxy-D-xylulose 5-phosphate + NADPH + H(+) [RHEA:13717]
Step 2 of 6: 2-C-methyl-D-erythritol 4-phosphate cytidylyltransferase (EC 2.7.7.60). Genes: ispD (RMDY18_17290, D2NPJ3)
  2-C-methyl-D-erythritol 4-phosphate + CTP + H(+) = 4-CDP-2-C-methyl-D-erythritol + diphosphate [RHEA:13429]
Step 3 of 6: 4-(cytidine 5'-diphospho)-2-C-methyl-D-erythritol kinase (EC 2.7.1.148). Genes: ispE (RMDY18_15960, D2NP60)
  4-CDP-2-C-methyl-D-erythritol + ATP = 4-CDP-2-C-methyl-D-erythritol 2-phosphate + ADP + H(+) [RHEA:18437]
Step 4 of 6: 2-C-methyl-D-erythritol 2,4-cyclodiphosphate synthase (EC 4.6.1.12). Genes: ispF (RMDY18_17280, D2NPJ2)
  4-CDP-2-C-methyl-D-erythritol 2-phosphate = 2-C-methyl-D-erythritol 2,4-cyclic diphosphate + CMP [RHEA:23864]
Step 5 of 6: (E)-4-hydroxy-3-methylbut-2-enyl-diphosphate synthase (flavodoxin) (EC 1.17.7.3). Genes: ispG (RMDY18_14880, D2NNV2)
  (2E)-4-hydroxy-3-methylbut-2-enyl diphosphate + oxidized [flavodoxin] + H2O + 2 H(+) = 2-C-methyl-D-erythritol 2,4-cyclic diphosphate + reduced [flavodoxin] [RHEA:43604]
Step 6 of 6: 4-hydroxy-3-methylbut-2-enyl diphosphate reductase (EC 1.17.7.4). Genes: ispH (RMDY18_05660, D2NRX2)
  isopentenyl diphosphate + 2 oxidized [2Fe-2S]-[ferredoxin] + H2O = (2E)-4-hydroxy-3-methylbut-2-enyl diphosphate + 2 reduced [2Fe-2S]-[ferredoxin] + 2 H(+) [RHEA:24488]
  dimethylallyl diphosphate + 2 oxidized [2Fe-2S]-[ferredoxin] + H2O = (2E)-4-hydroxy-3-methylbut-2-enyl diphosphate + 2 reduced [2Fe-2S]-[ferredoxin] + 2 H(+) [RHEA:24825]
